Nucleotide metabolism > pyrimidines > de novo biosynthesis > UMP synthase
Saccharum spontaneum, MapMan bin assignment (PLAZA 5.0)

Identifier: 6.2.1.5
Parent bin: Nucleotide metabolism > pyrimidines > de novo biosynthesis

Genes assigned to this bin (1):
- Sspon.03G0027870-1B
